Pentose phosphate pathway in Pseudomonas knackmussii B13

Class: Carbohydrate degradation. Proteins placed by automatic annotation (unreviewed entries).

Sub-pathway: D-ribose 5-phosphate from D-ribulose 5-phosphate (non-oxidative stage)
Step 1 of 1: ribose-5-phosphate isomerase (EC 5.3.1.6). Genes: rpiA (PKB_5562, A0A024HQJ3)
  aldehydo-D-ribose 5-phosphate = D-ribulose 5-phosphate [RHEA:14657]

Sub-pathway: D-glyceraldehyde 3-phosphate and beta-D-fructose 6-phosphate from D-ribose 5-phosphate and D-xylulose 5-phosphate (non-oxidative stage)
Step 2 of 3: transaldolase (EC 2.2.1.2). Genes: tal1 (PKB_3431, A0A024HJE5), tal3 (PKB_5461, A0A024HPI1)
  D-sedoheptulose 7-phosphate + D-glyceraldehyde 3-phosphate = D-erythrose 4-phosphate + beta-D-fructose 6-phosphate [RHEA:17053]

Sub-pathway: D-ribulose 5-phosphate from D-glucose 6-phosphate (oxidative stage)
Step 1 of 3: glucose-6-phosphate dehydrogenase (NADP(+)) (EC 1.1.1.49); glucose-6-phosphate dehydrogenase [NAD(P)(+)] (EC 1.1.1.363). Genes: zwf1 (PKB_0165, A0A024HAE7), zwf3 (PKB_3918, A0A024HL40), zwf2 (PKB_5459, A0A024HQ36)
  D-glucose 6-phosphate + NADP(+) = 6-phospho-D-glucono-1,5-lactone + NADPH + H(+) [RHEA:15841]
Step 2 of 3: 6-phosphogluconolactonase (EC 3.1.1.31). Genes: pgl (PKB_3917, A0A024HK54)
  6-phospho-D-glucono-1,5-lactone + H2O = 6-phospho-D-gluconate + H(+) [RHEA:12556]

Not placed at a step:
Other members. Genes: yqeC (PKB_5463, A0A024HQK3)
